Organism: Rugosimonospora africana. Proteins placed by automatic annotation (unreviewed entries).

Sub-pathway: acetyl-CoA from acetate
Step 1 of 2: acetate kinase (EC 2.7.2.1). Genes: ackA_2 (Raf01_91130, A0A8J3R2A1), ackA_3 (Raf01_92780, A0A8J3R2L1), ackA_1 (Raf01_82530, A0A8J3VVS8)
  acetate + ATP = acetyl phosphate + ADP [RHEA:11352]

Pathway: acetyl-CoA biosynthesis (metabolic intermediate biosynthesis) in Rugosimonospora africana.
